# Valine, leucine and isoleucine biosynthesis - Oxalobacter formigenes
KEGG pathway ofo00290
Organism: Oxalobacter formigenes (Prokaryotes > Bacteria > Betaproteobacteria > Oxalobacter)
Derived from the reference map by orthology, which does not show that the pathway is active here.
Class: Metabolism > Amino acid metabolism

[Valine/isoleucine biosynthesis, pyruvate => valine / 2-oxobutanoate => isoleucine (module M00019, complete in this genome)]
1. Pyruvate => (S)-2-Acetolactate. (S)-2-Acetolactate + CO2 <=> 2 Pyruvate (R00226, EC 2.2.1.6). Catalysed by acetolactate synthase I/II/III large subunit: ilvI (BRW83_2266); acetolactate synthase I/III small subunit: ilvH (BRW83_2267).
2. (S)-2-Acetolactate <=> 3-Hydroxy-3-methyl-2-oxobutanoic acid (R05071, EC 1.1.1.86). Catalysed by ketol-acid reductoisomerase: ilvC (BRW83_2268).
3. 3-Hydroxy-3-methyl-2-oxobutanoic acid <=> (R)-2,3-Dihydroxy-3-methylbutanoate. (R)-2,3-Dihydroxy-3-methylbutanoate + NADP+ <=> 3-Hydroxy-3-methyl-2-oxobutanoic acid + NADPH + H+ (R04440, EC 1.1.1.86). Catalysed by ketol-acid reductoisomerase: ilvC.
* Alternative to steps 2-3: (S)-2-Acetolactate => (R)-2,3-Dihydroxy-3-methylbutanoate. (R)-2,3-Dihydroxy-3-methylbutanoate + NADP+ <=> (S)-2-Acetolactate + NADPH + H+ (R04439, EC 1.1.1.86). Catalysed by ketol-acid reductoisomerase: ilvC.
4. (R)-2,3-Dihydroxy-3-methylbutanoate => 3-Methyl-2-oxobutanoic acid. (R)-2,3-Dihydroxy-3-methylbutanoate <=> 3-Methyl-2-oxobutanoic acid + H2O (R04441, EC 4.2.1.9). Catalysed by dihydroxy-acid dehydratase: ilvD (BRW83_0033).
5. 3-Methyl-2-oxobutanoic acid => L-Valine. L-Valine + 2-Oxoglutarate <=> 3-Methyl-2-oxobutanoic acid + L-Glutamate (R01214, EC 2.6.1.42). Catalysed by branched-chain amino acid aminotransferase: ilvE (BRW83_0931).
6. New starting compound: 2-Oxobutanoate => (S)-2-Aceto-2-hydroxybutanoate. Pyruvate + 2-Oxobutanoate <=> (S)-2-Aceto-2-hydroxybutanoate + CO2 (R08648, EC 2.2.1.6). Catalysed by acetolactate synthase I/II/III large subunit: ilvI; acetolactate synthase I/III small subunit: ilvH.
7. (S)-2-Aceto-2-hydroxybutanoate <=> (R)-3-Hydroxy-3-methyl-2-oxopentanoate (R05069, EC 1.1.1.86). Catalysed by ketol-acid reductoisomerase: ilvC.
8. (R)-3-Hydroxy-3-methyl-2-oxopentanoate <=> (R)-2,3-Dihydroxy-3-methylpentanoate. (R)-2,3-Dihydroxy-3-methylpentanoate + NADP+ <=> (R)-3-Hydroxy-3-methyl-2-oxopentanoate + NADPH + H+ (R05068, EC 1.1.1.86). Catalysed by ketol-acid reductoisomerase: ilvC.
9. (R)-2,3-Dihydroxy-3-methylpentanoate => (S)-3-Methyl-2-oxopentanoic acid. (R)-2,3-Dihydroxy-3-methylpentanoate <=> (S)-3-Methyl-2-oxopentanoic acid + H2O (R05070, EC 4.2.1.9). Catalysed by dihydroxy-acid dehydratase: ilvD.
10. (S)-3-Methyl-2-oxopentanoic acid => L-Isoleucine. L-Isoleucine + 2-Oxoglutarate <=> (S)-3-Methyl-2-oxopentanoic acid + L-Glutamate (R02199, EC 2.6.1.42). Catalysed by branched-chain amino acid aminotransferase: ilvE.

[Leucine biosynthesis, 2-oxoisovalerate => 2-oxoisocaproate (module M00432, complete in this genome)]
1. 3-Methyl-2-oxobutanoic acid + Acetyl-CoA => alpha-Isopropylmalate. alpha-Isopropylmalate + CoA <=> Acetyl-CoA + 3-Methyl-2-oxobutanoic acid + H2O (R01213, EC 2.3.3.13). Catalysed by 2-isopropylmalate synthase: leuA (BRW83_2178).
2. alpha-Isopropylmalate <=> (2R,3S)-3-Isopropylmalate. alpha-Isopropylmalate <=> 2-Isopropylmaleate + H2O (R03968, EC 4.2.1.33). Catalysed by 3-isopropylmalate/(R)-2-methylmalate dehydratase large subunit: leuC (BRW83_0753); 3-isopropylmalate/(R)-2-methylmalate dehydratase small subunit: leuD1 (BRW83_0755). Then: (2R,3S)-3-Isopropylmalate <=> 2-Isopropylmaleate + H2O (R04001, EC 4.2.1.33). Catalysed by 3-isopropylmalate/(R)-2-methylmalate dehydratase large subunit: leuC; 3-isopropylmalate/(R)-2-methylmalate dehydratase small subunit: leuD1.
3. (2R,3S)-3-Isopropylmalate => 4-Methyl-2-oxopentanoate. (2R,3S)-3-Isopropylmalate + NAD+ <=> (2S)-2-Isopropyl-3-oxosuccinate + NADH + H+ (R04426, EC 1.1.1.85). Catalysed by 3-isopropylmalate dehydrogenase: leuB (BRW83_0756). Then: 4-Methyl-2-oxopentanoate + CO2 <=> (2S)-2-Isopropyl-3-oxosuccinate (R01652). Non-enzymatic.

[Isoleucine biosynthesis, pyruvate => 2-oxobutanoate (module M00535, partly present)]
1. Pyruvate => (R)-2-Methylmalate. Reaction R07399. No gene is listed for this step.
2. (R)-2-Methylmalate => 2-Methylmaleate. (R)-2-Methylmalate <=> 2-Methylmaleate + H2O (R03896, EC 4.2.1.35). Catalysed by 3-isopropylmalate/(R)-2-methylmalate dehydratase large subunit: leuC; 3-isopropylmalate/(R)-2-methylmalate dehydratase small subunit: leuD1.
3. 2-Methylmaleate => D-erythro-3-Methylmalate. 2-Methylmaleate + H2O <=> D-erythro-3-Methylmalate (R03898, EC 4.2.1.35). Catalysed by 3-isopropylmalate/(R)-2-methylmalate dehydratase large subunit: leuC; 3-isopropylmalate/(R)-2-methylmalate dehydratase small subunit: leuD1.
4. D-erythro-3-Methylmalate => 2-Oxobutanoate. 2-Oxobutanoate + CO2 + NADH + H+ <=> D-erythro-3-Methylmalate + NAD+ (R00994, EC 1.1.1.85). Catalysed by 3-isopropylmalate dehydrogenase: leuB.

[Further reactions]
* L-Threonine => 2-Oxobutanoate. L-Threonine <=> 2-Oxobutanoate + Ammonia (R00996, EC 4.3.1.19). Catalysed by threonine dehydratase: ilvA (BRW83_0133).
* 3-Methyl-2-oxobutanoic acid <=> L-Valine. L-Valine + Pyruvate <=> 3-Methyl-2-oxobutanoic acid + L-Alanine (R01215, EC 2.6.1.66). Catalysed by alanine-synthesizing transaminase: alaA (BRW83_1039).
* L-Leucine <=> 4-Methyl-2-oxopentanoate. L-Leucine + 2-Oxoglutarate <=> 4-Methyl-2-oxopentanoate + L-Glutamate (R01090, EC 2.6.1.42). Catalysed by branched-chain amino acid aminotransferase: ilvE.

[Modules complete in this genome]
* Valine/isoleucine biosynthesis, pyruvate => valine / 2-oxobutanoate => isoleucine (M00019)
* Isoleucine biosynthesis, threonine => 2-oxobutanoate => isoleucine (M00570)
* Leucine biosynthesis, 2-oxoisovalerate => 2-oxoisocaproate (M00432)
